Target: Cramp1
Organism: Rattus norvegicus (translated from human by orthology)
Identifier: D3ZNU3

Regulation collected from pathway and interaction resources:
- Signalling regulators without a cited paper, each acts on Cramp1: Cdk2 [HPRD, PhosphoSite, phosphoELM]
- Binding partners, no direction known: A6J086 [HPRD, SPIKE; PMID 16169070]; Slc25a20 [HPRD, SPIKE; PMID 16169070]; Xrcc6 [HPRD, SPIKE; PMID 16169070]